Organism: Temnothorax longispinosus. Proteins placed by automatic annotation (unreviewed entries).

Sub-pathway: UDP-alpha-D-glucuronate from UDP-alpha-D-glucose
Step 1 of 1: UDP-glucose 6-dehydrogenase (EC 1.1.1.22). Genes: DBV15_11077 (A0A4S2KMX5)
  UDP-alpha-D-glucose + 2 NAD(+) + H2O = UDP-alpha-D-glucuronate + 2 NADH + 3 H(+) [RHEA:23596]

Pathway: UDP-alpha-D-glucuronate biosynthesis (nucleotide-sugar biosynthesis) in Temnothorax longispinosus.
